1,4-dihydroxy-2-naphthoate biosynthesis in Phytohabitans flavus

Class: Quinol/quinone metabolism. Proteins placed by automatic annotation (unreviewed entries).

Other members. Genes: menC (Pflav_053920, A0A6F8XYP0)
